A KEGG organism pathway
Organism: Gallus gallus (chicken) (Eukaryotes > Animals > Birds > Galliformes)
Derived from the reference map by orthology, which does not show that the pathway is active here.

Reactions:
  Ammonia => Carbamoyl phosphate. 2 ATP + Ammonia + CO2 + H2O <=> 2 ADP + Orthophosphate + Carbamoyl phosphate (R00149, EC 6.3.4.16). Catalysed by carbamoyl-phosphate synthase (ammonia): CPS1 (428994).
  Ammonia => L-Glutamine. ATP + L-Glutamate + Ammonia <=> ADP + Orthophosphate + L-Glutamine (R00253, EC 6.3.1.2). Catalysed by glutamine synthetase: GLUL (396489), GSL (417253).
  L-Glutamate <=> Ammonia. L-Glutamate + NAD+ + H2O <=> 2-Oxoglutarate + Ammonia + NADH + H+ (R00243, EC 1.4.1.3). Catalysed by glutamate dehydrogenase (NAD(P)+): GLUD2 (423612).
  L-Glutamate <=> Ammonia. L-Glutamate + NADP+ + H2O <=> 2-Oxoglutarate + Ammonia + NADPH + H+ (R00248, EC 1.4.1.3). Catalysed by glutamate dehydrogenase (NAD(P)+): GLUD2.
  CO2 => HCO3-. HCO3- + H+ <=> CO2 + H2O (R10092, EC 4.2.1.1). Catalysed by carbonic anhydrase: CA6 (428187), CA5A (415833), CA3A (420208), CA12 (415370), CA7 (415791), CA8 (421139), CA13 (100858989), CA14 (431476), CA9 (770004), CA15L (416927), CA3 (420209); carbonic anhydrase 2: CA2 (396257); carbonic anhydrase 4: CA4 (417647).

Name of this pathway: Nitrogen metabolism - Gallus gallus (chicken)
KEGG pathway gga00910
Class: Metabolism > Energy metabolism

The biological process of the nitrogen cycle is a complex interplay among different microorganisms catalyzing different reactions, where nitrogen is found in various oxidation states ranging from +5 in nitrate to -3 in ammonia. The core nitrogen cycle involves four reduction pathways and two oxidation pathways. Nitrogen fixation is the process of reducing atmospheric molecular nitrogen to ammonia, a biologically useful reduced form incorporated into amino acids and other vital compounds. The ability of fixing atmospheric nitrogen by the nitrogenase enzyme complex is present in restricted prokaryotes (diazotrophs). The other reduction pathways are assimilatory nitrate reduction and dissimilatory nitrate reduction both for conversion to ammonia, and denitrification. Denitrification is a respiration in which nitrate or nitrite is reduced as a terminal electron acceptor under low oxygen or anoxic conditions, producing gaseous nitrogen compounds (N2, NO and N2O) to the atmosphere. The two oxidation pathways are nitrification and anaerobic ammonium oxidation (anammox). Nitrification is the oxidation of ammonia (NH3) with oxygen into nitrite followed by the oxidation of nitrite into nitrate. The first step is performed by ammonia-oxidizing microorganisms (e.g., Nitrosomonas and Nitrosococcus) and the second step by nitrite-oxidizing microorganisms (e.g., Nitrobacter). Anammox is a biochemical process of oxidizing ammonium (NH4+) into dinitrogen gas (N2) using nitrite as an electron acceptor. It occurs in the anammoxosome, a membrane bound compartment inside the cytoplasm, of anammox bacteria (e.g., Planctomycetes).
